# Protein biosynthesis > ribosome biogenesis > large ribosomal subunit (LSU) > LSU processome > pre-60S ribosomal subunit nuclear assembly > assembly factor (SMO4)

Organism: Zostera marina
Source: MapMan bin assignment (PLAZA 5.0)

Genes assigned to this bin (1):
- Zosma04g17105

Identifier: 17.1.2.2.1.8
Parent bin: Protein biosynthesis > ribosome biogenesis > large ribosomal subunit (LSU) > LSU processome > pre-60S ribosomal subunit nuclear assembly
